Pyridoxine 5'-phosphate biosynthesis in Chitinophaga fulva

Class: Cofactor biosynthesis. Proteins placed by automatic annotation (unreviewed entries).

Sub-pathway: pyridoxine 5'-phosphate from D-erythrose 4-phosphate
Step 3 of 5: phosphoserine transaminase (EC 2.6.1.52). Genes: serC (HHL17_01015, A0A848GB93)
  4-(phosphooxy)-L-threonine + 2-oxoglutarate = (R)-3-hydroxy-2-oxo-4-phosphooxybutanoate + L-glutamate [RHEA:16573]
  O-phospho-L-serine + 2-oxoglutarate = 3-phosphooxypyruvate + L-glutamate [RHEA:14329]
Step 5 of 5: pyridoxine 5'-phosphate synthase (EC 2.6.99.2). Genes: pdxJ (HHL17_10255, A0A848GL85)
  3-amino-2-oxopropyl phosphate + 1-deoxy-D-xylulose 5-phosphate = pyridoxine 5'-phosphate + phosphate + 2 H2O + H(+) [RHEA:15265]
